# Tryptophan metabolism - Clostridium saccharolyticum WM1
KEGG pathway csh00380
Organism: Clostridium saccharolyticum WM1 (Prokaryotes > Bacteria > Clostridia > Lacrimispora)
Derived from the reference map by orthology, which does not show that the pathway is active here.
Class: Metabolism > Amino acid metabolism

Reactions:
  L-Tryptophan => Indole. L-Tryptophan + H2O <=> Indole + Pyruvate + Ammonia (R00673, EC 4.1.99.1). Catalysed by tryptophanase: Closa_3812.
  Indole-3-acetaldehyde => Indole-3-acetate. Indole-3-acetaldehyde + NAD+ + H2O <=> Indole-3-acetate + NADH + H+ (R02678, EC 1.2.1.3). Catalysed by aldehyde dehydrogenase (NAD+): Closa_1722.
  (Indol-3-yl)acetamide => Indole-3-acetate. (Indol-3-yl)acetamide + H2O <=> Indole-3-acetate + Ammonia (R03096, EC 3.5.1.4). Catalysed by amidase: Closa_2302.
  3-Hydroxykynurenamine => 4,8-Dihydroxyquinoline. 3-Hydroxykynurenamine + Oxygen <=> 4,8-Dihydroxyquinoline + Ammonia + Hydrogen peroxide (R04907, EC 1.4.3.4). Catalysed by monoamine oxidase: Closa_2634.
  2-Oxoadipate => Glutaryl-CoA. 2-Oxoadipate + CoA + NAD+ <=> Glutaryl-CoA + CO2 + NADH + H+ (R01933, EC 1.2.1.-). Catalysed by dihydrolipoyl dehydrogenase: Closa_1168, Closa_1531, Closa_2861.
  5-Hydroxykynurenamine => 4,6-Dihydroxyquinoline. 5-Hydroxykynurenamine + H2O + Oxygen <=> 4,6-Dihydroxyquinoline + Ammonia + Hydrogen peroxide + H2O (R04908, EC 1.4.3.4). Catalysed by monoamine oxidase: Closa_2634.
  Serotonin => 5-Hydroxyindoleacetaldehyde. Serotonin + H2O + Oxygen <=> 5-Hydroxyindoleacetaldehyde + Ammonia + Hydrogen peroxide (R02908, EC 1.4.3.4). Catalysed by monoamine oxidase: Closa_2634.
  5-Hydroxyindoleacetaldehyde => 5-Hydroxyindoleacetate. 5-Hydroxyindoleacetaldehyde + NAD+ + H2O <=> 5-Hydroxyindoleacetate + H+ + NADH (R04903, EC 1.2.1.3). Catalysed by aldehyde dehydrogenase (NAD+): Closa_1722.
  Tryptamine => Indole-3-acetaldehyde. Tryptamine + H2O + Oxygen <=> Indole-3-acetaldehyde + Ammonia + Hydrogen peroxide (R02173, EC 1.4.3.4). Catalysed by monoamine oxidase: Closa_2634.
